# Pyrimidine metabolism - Billgrantia tianxiuensis
KEGG pathway htx00240
Organism: Billgrantia tianxiuensis (Prokaryotes > Bacteria > other Gammaproteobacteria > Billgrantia)
Derived from the reference map by orthology, which does not show that the pathway is active here.
Only part of this genome's gene assignments is listed here.
Class: Metabolism > Nucleotide metabolism

## Pyrimidine deoxyribonucleotide biosynthesis, UDP => dTTP (module M00938, complete in this genome)
1. UDP => dUDP. dUDP + Thioredoxin disulfide + H2O <=> Thioredoxin + UDP (R02018, EC 1.17.4.1). Catalysed by ribonucleoside-diphosphate reductase alpha chain: EKK97_00925, EKK97_20235; ribonucleoside-diphosphate reductase beta chain: EKK97_20240.
2. dUDP <=> dUTP. ATP + dUDP <=> ADP + dUTP (R02331, EC 2.7.4.6). Catalysed by nucleoside-diphosphate kinase: EKK97_19840.
3. dUTP => dUMP. dUTP + H2O <=> dUMP + Diphosphate (R02100, EC 3.6.1.23). Catalysed by dUTP diphosphatase: EKK97_02875.
4. dUMP => dTMP. dUMP + 5,10-Methylenetetrahydrofolate <=> Dihydrofolate + dTMP (R02101, EC 2.1.1.45). Catalysed by thymidylate synthase: EKK97_16940.
5. dTMP => dTDP. ATP + dTMP <=> ADP + dTDP (R02094, EC 2.7.4.9). Catalysed by dTMP kinase: EKK97_08700.
6. dTDP <=> dTTP. ATP + dTDP <=> ADP + dTTP (R02093, EC 2.7.4.6). Catalysed by nucleoside-diphosphate kinase: EKK97_19840.

## Pyrimidine ribonucleotide biosynthesis, UMP => UDP/UTP,CDP/CTP (module M00052, complete in this genome)
1. UMP <=> UDP. ATP + UMP <=> ADP + UDP (R00158, EC 2.7.4.22). Catalysed by uridylate kinase: EKK97_03010.
2. UDP <=> UTP. ATP + UDP <=> ADP + UTP (R00156, EC 2.7.4.6). Catalysed by nucleoside-diphosphate kinase: EKK97_19840.
3. UTP => CTP. ATP + UTP + Ammonia <=> ADP + Orthophosphate + CTP (R00571, EC 6.3.4.2). Catalysed by CTP synthase: EKK97_03275. Alternatively: ATP + UTP + L-Glutamine + H2O <=> ADP + Orthophosphate + CTP + L-Glutamate (R00573, EC 6.3.4.2). Catalysed by CTP synthase: EKK97_03275.
4. CTP <=> CDP. ATP + CDP <=> ADP + CTP (R00570, EC 2.7.4.6). Catalysed by nucleoside-diphosphate kinase: EKK97_19840.

## Deoxyribonucleotide biosynthesis, ADP/GDP/CDP/UDP => dATP/dGTP/dCTP/dUTP (module M00053, complete in this genome)
1. ADP => dADP. dADP + Thioredoxin disulfide + H2O <=> Thioredoxin + ADP (R02017, EC 1.17.4.1). Catalysed by ribonucleoside-diphosphate reductase alpha chain: EKK97_00925, EKK97_20235; ribonucleoside-diphosphate reductase beta chain: EKK97_20240.
2. dADP => dATP. ATP + dADP <=> ADP + dATP (R01137, EC 2.7.4.6). Catalysed by nucleoside-diphosphate kinase: EKK97_19840.
3. New starting compound: GDP => dGDP. dGDP + Thioredoxin disulfide + H2O <=> GDP + Thioredoxin (R02019, EC 1.17.4.1). Catalysed by ribonucleoside-diphosphate reductase alpha chain: EKK97_00925, EKK97_20235; ribonucleoside-diphosphate reductase beta chain: EKK97_20240.
4. dGDP => dGTP. ATP + dGDP <=> ADP + dGTP (R01857, EC 2.7.4.6). Catalysed by nucleoside-diphosphate kinase: EKK97_19840.
5. New starting compound: CDP => dCDP. dCDP + Thioredoxin disulfide + H2O <=> Thioredoxin + CDP (R02024, EC 1.17.4.1). Catalysed by ribonucleoside-diphosphate reductase alpha chain: EKK97_00925, EKK97_20235; ribonucleoside-diphosphate reductase beta chain: EKK97_20240.
6. dCDP <=> dCTP. ATP + dCDP <=> ADP + dCTP (R02326, EC 2.7.4.6). Catalysed by nucleoside-diphosphate kinase: EKK97_19840.
7. New starting compound: UDP => dUDP. Reaction R02018 (EKK97_00925, EKK97_20235, EKK97_20240), as in step 1 of module M00938.
8. dUDP <=> dUTP. Reaction R02331 (EKK97_19840), as in step 2 of module M00938.

## Pyrimidine degradation, uracil => beta-alanine, thymine => 3-aminoisobutanoate (module M00046, partly present)
1. Uracil <=> 5,6-Dihydrouracil. 5,6-Dihydrouracil + NAD+ <=> Uracil + NADH + H+ (R00977, EC 1.3.1.1). Catalysed by dihydropyrimidine dehydrogenase (NAD+) subunit PreT: EKK97_23100.
2. 5,6-Dihydrouracil <=> 3-Ureidopropionate. 5,6-Dihydrouracil + H2O <=> 3-Ureidopropionate (R02269, EC 3.5.2.2). Catalysed by dihydropyrimidinase: hydA (EKK97_23105).
3. 3-Ureidopropionate => beta-Alanine. 3-Ureidopropionate + H2O <=> beta-Alanine + CO2 + Ammonia (R00905, EC 3.5.1.6). Catalysed by beta-ureidopropionase: EKK97_23110; beta-ureidopropionase / N-carbamoyl-L-amino-acid hydrolase: EKK97_15100.
4. New starting compound: Thymine <=> (R)-5,6-Dihydrothymine. (R)-5,6-Dihydrothymine + NAD+ <=> Thymine + NADH + H+ (R11026, EC 1.3.1.1). Catalysed by dihydropyrimidine dehydrogenase (NAD+) subunit PreT: EKK97_23100.
5. (R)-5,6-Dihydrothymine <=> (R)-3-Ureidoisobutyrate. (R)-5,6-Dihydrothymine + H2O <=> (R)-3-Ureidoisobutyrate (R03055, EC 3.5.2.2). Catalysed by dihydropyrimidinase: hydA.
6. (R)-3-Ureidoisobutyrate => (R)-3-Amino-2-methylpropanoate. (R)-3-Ureidoisobutyrate + H2O <=> (R)-3-Amino-2-methylpropanoate + CO2 + Ammonia (R04666, EC 3.5.1.6). Catalysed by beta-ureidopropionase: EKK97_23110; beta-ureidopropionase / N-carbamoyl-L-amino-acid hydrolase: EKK97_15100.

## Further reactions
* L-Glutamine => Carbamoyl phosphate. 2 ATP + L-Glutamine + HCO3- + H2O <=> 2 ADP + Orthophosphate + L-Glutamate + Carbamoyl phosphate (R00575, EC 6.3.5.5). Catalysed by carbamoyl-phosphate synthase large subunit: EKK97_22110; carbamoyl-phosphate synthase small subunit: EKK97_22115.
* Carbamoyl phosphate => N-Carbamoyl-L-aspartate. Carbamoyl phosphate + L-Aspartate <=> Orthophosphate + N-Carbamoyl-L-aspartate (R01397, EC 2.1.3.2). Catalysed by aspartate carbamoyltransferase catalytic subunit: EKK97_00295.
* (S)-Dihydroorotate <=> Orotate. (S)-Dihydroorotate + Quinone <=> Orotate + Hydroquinone (R01868, EC 1.3.5.2). Catalysed by dihydroorotate dehydrogenase: EKK97_04790, EKK97_07980.
* Orotate + 5-Phospho-alpha-D-ribose 1-diphosphate <=> Orotidine 5'-phosphate. Orotidine 5'-phosphate + Diphosphate <=> Orotate + 5-Phospho-alpha-D-ribose 1-diphosphate (R01870, EC 2.4.2.10). Catalysed by orotate phosphoribosyltransferase: EKK97_22920.
* Uracil => UMP. UMP + Diphosphate <=> Uracil + 5-Phospho-alpha-D-ribose 1-diphosphate (R00966, EC 2.4.2.9). Catalysed by uracil phosphoribosyltransferase: EKK97_10550.
* UMP => Uridine. UMP + H2O <=> Uridine + Orthophosphate (R00963, EC 3.1.3.5). Catalysed by 5'-nucleotidase: EKK97_19120; 5'/3'-nucleotidase: surE (EKK97_17425).
* UMP => Uracil. UMP + H2O <=> Uracil + D-Ribose 5-phosphate (R12955, EC 3.2.2.10). Catalysed by pyrimidine/purine-5'-nucleotide nucleosidase: EKK97_12425.
* dUMP => dUDP. ATP + dUMP <=> ADP + dUDP (R02098, EC 2.7.4.9). Catalysed by dTMP kinase: EKK97_08700.
* dUMP => Deoxyuridine. dUMP + H2O <=> Deoxyuridine + Orthophosphate (R02102, EC 3.1.3.5). Catalysed by 5'-nucleotidase: EKK97_19120; 5'/3'-nucleotidase: surE.
* Deoxyuridine <=> Uracil. Deoxyuridine + Orthophosphate <=> Uracil + 2-Deoxy-D-ribose 1-phosphate (R02484, EC 2.4.2.4). Catalysed by thymidine phosphorylase: EKK97_15815.
* dTMP => Thymidine. dTMP + H2O <=> Thymidine + Orthophosphate (R01569, EC 3.1.3.5). Catalysed by 5'-nucleotidase: EKK97_19120; 5'/3'-nucleotidase: surE.
* dTMP => Thymine. dTMP + H2O <=> Thymine + 2-Deoxy-D-ribose 1-phosphate (R12956, EC 3.2.2.10). Catalysed by pyrimidine/purine-5'-nucleotide nucleosidase: EKK97_12425.
* Thymidine <=> Thymine + 2-Deoxy-D-ribose 1-phosphate. Thymidine + Orthophosphate <=> Thymine + 2-Deoxy-D-ribose 1-phosphate (R01570, EC 2.4.2.4). Catalysed by thymidine phosphorylase: EKK97_15815.
* dTTP => dTMP. dTTP + H2O <=> dTMP + Diphosphate (R11323, EC 3.6.1.9). Catalysed by nucleoside triphosphate diphosphatase: EKK97_08965.
* UTP => UMP. UTP + H2O <=> UMP + Diphosphate (R00662, EC 3.6.1.9). Catalysed by nucleoside triphosphate diphosphatase: EKK97_08965.
* UTP => dUTP. UTP + Formate <=> dUTP + CO2 + H2O (R11635, EC 1.1.98.6). Catalysed by ribonucleoside-triphosphate reductase (formate): EKK97_01050.
* CTP => CMP. CTP + H2O <=> CMP + Diphosphate (R00515, EC 3.6.1.9). Catalysed by nucleoside triphosphate diphosphatase: EKK97_08965.
* CMP => Cytosine. CMP + H2O <=> Cytosine + D-Ribose 5-phosphate (R00510, EC 3.2.2.10). Catalysed by pyrimidine/purine-5'-nucleotide nucleosidase: EKK97_12425.
* Cytosine => Uracil. Cytosine + H2O <=> Uracil + Ammonia (R00974, EC 3.5.4.1). Catalysed by cytosine/creatinine deaminase: EKK97_15785.
* CMP => Cytidine. CMP + H2O <=> Cytidine + Orthophosphate (R00511, EC 3.1.3.5). Catalysed by 5'-nucleotidase: EKK97_19120; 5'/3'-nucleotidase: surE.
* CMP <=> CDP. ATP + CMP <=> ADP + CDP (R00512, EC 2.7.4.25). Catalysed by CMP/dCMP kinase: EKK97_12995.
* dCMP => Deoxycytidine. dCMP + H2O <=> Deoxycytidine + Orthophosphate (R01664, EC 3.1.3.5). Catalysed by 5'-nucleotidase: EKK97_19120; 5'/3'-nucleotidase: surE.
* dCMP <=> dCDP. ATP + dCMP <=> ADP + dCDP (R01665, EC 2.7.4.25). Catalysed by CMP/dCMP kinase: EKK97_12995.
* 2'-Deoxy-5-hydroxymethylcytidine-5'-diphosphate => 2'-Deoxy-5-hydroxymethylcytidine-5'-triphosphate. 2'-Deoxy-5-hydroxymethylcytidine-5'-diphosphate + ATP <=> 2'-Deoxy-5-hydroxymethylcytidine-5'-triphosphate + ADP (R00139, EC 2.7.4.6). Catalysed by nucleoside-diphosphate kinase: EKK97_19840.
* Deoxycytidine => Deoxyuridine. Deoxycytidine + H2O <=> Deoxyuridine + Ammonia (R02485, EC 3.5.4.5). Catalysed by cytidine deaminase: cdd (EKK97_01035).
* dCTP => dUTP. dCTP + H2O <=> dUTP + Ammonia (R02325, EC 3.5.4.13). Catalysed by dCTP deaminase: EKK97_10420.
* Cytidine => Uridine. Cytidine + H2O <=> Uridine + Ammonia (R01878, EC 3.5.4.5). Catalysed by cytidine deaminase: cdd.
* CTP => dCTP. CTP + Formate <=> dCTP + CO2 + H2O (R11636, EC 1.1.98.6). Catalysed by ribonucleoside-triphosphate reductase (formate): EKK97_01050.
* 5-Methylcytosine => Thymine. 5-Methylcytosine + H2O <=> Thymine + Ammonia (R01411, EC 3.5.4.1). Catalysed by cytosine/creatinine deaminase: EKK97_15785.
* 3'-UMP => Uridine. 3'-UMP + H2O <=> Uridine + Orthophosphate (R01877, EC 3.1.3.6). Catalysed by 5'/3'-nucleotidase: surE.
* 3'-CMP => Cytidine. 3'-CMP + H2O <=> Cytidine + Orthophosphate (R02370, EC 3.1.3.6). Catalysed by 5'/3'-nucleotidase: surE.

## Modules complete in this genome
* Pyrimidine ribonucleotide biosynthesis, UMP => UDP/UTP,CDP/CTP (M00052)
* Deoxyribonucleotide biosynthesis, ADP/GDP/CDP/UDP => dATP/dGTP/dCTP/dUTP (M00053)
* Pyrimidine deoxyribonucleotide biosynthesis, UDP => dTTP (M00938)
